One subsystem of EMBL GEMs Carboxydothermus hydrogenoformans Z 2901, a genome-scale metabolic model of Carboxydothermus hydrogenoformans Z 2901: 3 reactions and 3 genes.
The model file names no subsystems; reactions are grouped by the subsystem or pathway that their identifiers have in BiGG, VMH, KEGG or MetaCyc, so a group may be only a fragment of its pathway.

1. Fatty acid  CoA ligase  hexadecanoate, EC 6.2.1.3
   ATP + CoA + Hexadecanoate (n-C16:0) → AMP + Palmitoyl-CoA (n-C16:0CoA) + Diphosphate  (cytosol)
   Genes: WP_011343374.1 or WP_011343604.1 or WP_011344516.1

2. Fatty acid  CoA ligase  hexadecenoate
   ATP + CoA + Hexadecenoate (n-C16:1) → AMP + Hexadecenoyl-CoA (n-C16:1CoA) + Diphosphate  (cytosol)
   Genes: WP_011343374.1 or WP_011343604.1 or WP_011344516.1

3. Fatty acid  CoA ligase  octadecenoate
   ATP + CoA + Octadecenoate (n-C18:1) → AMP + Octadecenoyl-CoA (n-C18:1CoA) + Diphosphate  (cytosol)
   Genes: WP_011343374.1 or WP_011343604.1 or WP_011344516.1

Subsystem: Fatty acid activation